# DNA replication - Mycolicibacterium gilvum PYR-GCK
KEGG pathway mgi03030
Organism: Mycolicibacterium gilvum PYR-GCK (Prokaryotes > Bacteria > Actinomycetota > Mycolicibacterium)
Projected from a reference pathway through KEGG orthologs, so not all of it need apply to this organism.
Class: Genetic Information Processing > Replication and repair

Genes
  Mflv_1292: DNA polymerase III, epsilon subunit [K02342; EC 2.7.7.7]
  Mflv_2958: DNA polymerase III, epsilon subunit [K02342; EC 2.7.7.7]
  Mflv_3636: DNA polymerase III, alpha subunit [K02337; EC 2.7.7.7]
  Mflv_1281: DNA polymerase III, tau subunit [K02343; EC 2.7.7.7]
  Mflv_1396: DNA polymerase III, delta prime subunit [K02341; EC 2.7.7.7]
  Mflv_2664: DNA polymerase III, delta [K02340; EC 2.7.7.7]
  Mflv_0826: DNA polymerase III, beta subunit [K02338; EC 2.7.7.7]
  Mflv_0878: primary replicative DNA helicase [K02314; EC 5.6.2.3]
  Mflv_5558: replicative DNA helicase [K02314; EC 5.6.2.3]
  Mflv_2722: DNA primase [K02316; EC 2.7.7.101]
  Mflv_0875: single-strand binding protein [K03111]
  Mflv_2567: single-strand binding protein [K03111]
  Mflv_1836: ribonuclease H [K03469; EC 3.1.26.4]
  Mflv_2892: Phosphoglycerate mutase [K22316; EC 3.1.26.4, 3.1.3.73]
  Mflv_4168: RNase HII [K03470; EC 3.1.26.4]
  Mflv_3564: DNA polymerase I [K02335; EC 2.7.7.7]
  Mflv_4248: DNA ligase, NAD-dependent [K01972; EC 6.5.1.2]
